One subsystem of AGORA2 Candidatus Soleaferrea massiliensis AP7, a genome-scale metabolic model of Candidatus Soleaferrea massiliensis AP7, version 2.01: 10 reactions and 17 genes.

reaction | equation | compartment | EC | gene rule | PMID
Carbamoyl-Phosphate Synthase (Glutamine-Hydrolysing) | 2 ATP + L-glutamine + H2O + Bicarbonate -> 2 ADP + Carbamoyl phosphate + L-glutamate + 2 H+ + phosphate | cytosol | 6.3.5.5 | BN348_RS10285 and (BN348_RS10280 or BN348_RS04920) | -
aspartate carbamoyltransferase | L-aspartate + Carbamoyl phosphate -> N-Carbamoyl-L-aspartate + H+ + phosphate | cytosol | 2.1.3.2 | BN348_RS01245 | -
Dihydroorotase | (S)-dihydroorotate + H2O <-> N-Carbamoyl-L-aspartate + H+ | cytosol | 3.5.2.3 | BN348_RS10300 | -
CTP Synthase (Glutamine) | ATP + L-glutamine + H2O + UTP -> ADP + CTP + L-glutamate + 2 H+ + phosphate | cytosol | 6.3.4.2 | BN348_RS02305 | -
dihydoorotic acid dehydrogenase (quinone8) | (S)-dihydroorotate + Ubiquinone-8 -> Orotate + Ubiquinol-8 | cytosol | 1.3.5.2 | BN348_RS10275 and BN348_RS10270 | -
Orotidine-5-phosphate pyrophosphate phosphoribosyltransferase | Orotate + 5-Phospho-alpha-D-ribose 1-diphosphate -> Orotidine 5-phosphate + Diphosphate | cytosol | 2.4.2.10 | BN348_RS05995 | -
Orotidine-5-Phosphate Decarboxylase | H+ + Orotidine 5-phosphate -> CO2 + UMP | cytosol | 4.1.1.23 | BN348_RS10290 | -
dihydroorotic acid (menaquinone-8) | (S)-dihydroorotate + Menaquinone 8 -> Menaquinol 8 + Orotate | cytosol | 1.3.5.2 | BN348_RS10275 and BN348_RS10270 | -
thymidine kinase GTPThymidine | GTP + Thymidine -> dTMP + GDP + H+ | cytosol | 2.7.1.21 | - | -
yUMP synthetase | alpha-D-Ribose 5-phosphate + uracil <-> H2O + Pseudouridine 5-phosphate | cytosol | 4.2.1.70 | (BN348_RS11585 and BN348_RS04185) or (BN348_RS09415 and BN348_RS09175 and (BN348_RS06065 or BN348_RS12025) and BN348_RS06000 and unknown genes | -

Genes: BN348_RS01245, BN348_RS10285, BN348_RS10280, BN348_RS04920, BN348_RS02305, BN348_RS10275, BN348_RS10270, BN348_RS10300, BN348_RS10290, BN348_RS05995, BN348_RS11585, BN348_RS04185, BN348_RS09415, BN348_RS09175, BN348_RS06065, BN348_RS12025, BN348_RS06000

Subsystem: Pyrimidine synthesis